Organism: Pectobacterium parmentieri. Proteins placed by automatic annotation (unreviewed entries).

Sub-pathway: (R,R)-butane-2,3-diol from pyruvate
Step 2 of 3: acetolactate decarboxylase (EC 4.1.1.5). Genes: W5S_0741 (A0A0H3I4Q9)
  (2S)-2-acetolactate + H(+) = (R)-acetoin + CO2 [RHEA:21580]

Pathway: (R,R)-butane-2,3-diol biosynthesis (polyol metabolism) in Pectobacterium parmentieri.
